Base excision repair - Aedoeadaptatus ivorii
KEGG pathway piv03410
Organism: Aedoeadaptatus ivorii (Prokaryotes > Bacteria > other Bacillota > Aedoeadaptatus)
The steps and any description are KEGG's general ones. This genome's genes are matched to them by orthology.
Class: Genetic Information Processing > Replication and repair

[Genes]
* NCTC13079_01489: 3-methyl-adenine DNA glycosylase II [K03660; EC 3.2.2.-, 4.2.99.18]
* nth_2 (NCTC13079_00431): Endonuclease III [K10773; EC 3.2.2.-, 4.2.99.18]
* ung (NCTC13079_00313): Uracil-DNA glycosylase [K03648; EC 3.2.2.27]
* mutY (NCTC13079_01579): A/G-specific adenine glycosylase [K03575; EC 3.2.2.31]
* exoA (NCTC13079_01354): Exodeoxyribonuclease [K01142; EC 3.1.11.2]
* nfo (NCTC13079_00055): Probable endonuclease 4 [K01151; EC 3.1.21.2]
* polA (NCTC13079_00631): DNA polymerase I [K02335; EC 2.7.7.7]
* recJ (NCTC13079_00852): Single-stranded-DNA-specific exonuclease recJ [K07462; EC 3.1.-.-]
* ligA (NCTC13079_00956): DNA ligase [K01972; EC 6.5.1.2]
